Pathway: Carbon fixation in photosynthetic organisms - Rahnella inusitata
KEGG pathway riu00710
Organism: Rahnella inusitata (Prokaryotes > Bacteria > Enterobacteria > Rahnella)
The steps and any description are KEGG's general ones. This genome's genes are matched to them by orthology.
Class: Metabolism > Energy metabolism

CAM (Crassulacean acid metabolism), dark (module M00168, complete in this genome):
Step 1: Phosphoenolpyruvate + CO2 => Oxaloacetate. Orthophosphate + Oxaloacetate <=> H2O + Phosphoenolpyruvate + CO2 (R00345, EC 4.1.1.31). Catalysed by phosphoenolpyruvate carboxylase: ppc (I2123_01125).
Step 2: Oxaloacetate => (S)-Malate. (S)-Malate + NAD+ <=> Oxaloacetate + NADH + H+ (R00342, EC 1.1.1.37). Catalysed by malate dehydrogenase: mdh (I2123_04395).

Reductive pentose phosphate cycle (Calvin cycle) (module M00165, partly present):
Step 1: CO2 + D-Ribulose 1,5-bisphosphate => 3-Phospho-D-glycerate. Reaction R00024. No gene is listed for this step.
Step 2: 3-Phospho-D-glycerate => 3-Phospho-D-glyceroyl phosphate. ATP + 3-Phospho-D-glycerate <=> ADP + 3-Phospho-D-glyceroyl phosphate (R01512, EC 2.7.2.3). Catalysed by phosphoglycerate kinase: pgk (I2123_19455).
Step 3: 3-Phospho-D-glyceroyl phosphate => D-Glyceraldehyde 3-phosphate. D-Glyceraldehyde 3-phosphate + Orthophosphate + NAD+ <=> 3-Phospho-D-glyceroyl phosphate + NADH + H+ (R01061, EC 1.2.1.12). Catalysed by glyceraldehyde 3-phosphate dehydrogenase (phosphorylating): gapA (I2123_12250), gap (I2123_12825).
Step 4: D-Glyceraldehyde 3-phosphate <=> Glycerone phosphate (R01015, EC 5.3.1.1). Catalysed by triosephosphate isomerase (TIM): tpiA (I2123_01230).
Step 5: D-Glyceraldehyde 3-phosphate + Glycerone phosphate => D-Fructose 1,6-bisphosphate. D-Fructose 1,6-bisphosphate <=> Glycerone phosphate + D-Glyceraldehyde 3-phosphate (R01068, EC 4.1.2.13). Catalysed by fructose-bisphosphate aldolase, class II: fbaA (I2123_19450).
Step 6: D-Fructose 1,6-bisphosphate => D-Fructose 6-phosphate. D-Fructose 1,6-bisphosphate + H2O <=> D-Fructose 6-phosphate + Orthophosphate (R00762, EC 3.1.3.11). Catalysed by fructose-1,6-bisphosphatase II: glpX (I2123_01205); fructose-1,6-bisphosphatase I: fbp (I2123_04370).
Step 7: D-Fructose 6-phosphate + D-Glyceraldehyde 3-phosphate <=> D-Erythrose 4-phosphate + D-Xylulose 5-phosphate (R01067, EC 2.2.1.1). Catalysed by transketolase: tkt (I2123_07395), I2123_08265, I2123_08270, tkt (I2123_19465).
Step 8: D-Erythrose 4-phosphate + Glycerone phosphate => Sedoheptulose 1,7-bisphosphate. Sedoheptulose 1,7-bisphosphate <=> Glycerone phosphate + D-Erythrose 4-phosphate (R01829, EC 4.1.2.13). Catalysed by fructose-bisphosphate aldolase, class II: fbaA.
Step 9: From the product of step 7: D-Erythrose 4-phosphate + D-Fructose 6-phosphate => Sedoheptulose 7-phosphate + D-Glyceraldehyde 3-phosphate. Sedoheptulose 7-phosphate + D-Glyceraldehyde 3-phosphate <=> D-Erythrose 4-phosphate + D-Fructose 6-phosphate (R08575, EC 2.2.1.2). Catalysed by transaldolase: tal (I2123_07400), tal (I2123_20520).
Step 10: From the product of step 8: Sedoheptulose 1,7-bisphosphate => Sedoheptulose 7-phosphate. Reaction R01845. No gene is listed for this step.
Step 11: Sedoheptulose 7-phosphate + D-Glyceraldehyde 3-phosphate <=> D-Ribose 5-phosphate + D-Xylulose 5-phosphate (R01641, EC 2.2.1.1). Catalysed by transketolase: tkt, I2123_08265, I2123_08270.
Step 12: D-Ribose 5-phosphate <=> D-Ribulose 5-phosphate (R01056, EC 5.3.1.6). Catalysed by ribose 5-phosphate isomerase A: rpiA (I2123_19410).
Step 13: From the product of step 11: D-Xylulose 5-phosphate => D-Ribulose 5-phosphate. D-Ribulose 5-phosphate <=> D-Xylulose 5-phosphate (R01529, EC 5.1.3.1). Catalysed by ribulose-phosphate 3-epimerase: rpe (I2123_03210).
Step 14: D-Ribulose 5-phosphate => D-Ribulose 1,5-bisphosphate. ATP + D-Ribulose 5-phosphate <=> ADP + D-Ribulose 1,5-bisphosphate (R01523, EC 2.7.1.19). Catalysed by phosphoribulokinase: I2123_03320.

Further reactions:
Oxaloacetate => Phosphoenolpyruvate. ATP + Oxaloacetate <=> ADP + Phosphoenolpyruvate + CO2 (R00341, EC 4.1.1.49). Catalysed by phosphoenolpyruvate carboxykinase (ATP): pckA (I2123_03135).
(S)-Malate <=> Pyruvate + CO2. (S)-Malate + NADP+ <=> Pyruvate + CO2 + NADPH + H+ (R00216, EC 1.1.1.40). Catalysed by malate dehydrogenase (oxaloacetate-decarboxylating)(NADP+): maeB (I2123_07405).

Modules complete in this genome:
CAM (Crassulacean acid metabolism), dark (M00168)
